Target: Acrv1
Organism: Mus musculus (translated from human by orthology)
Identifier: P50289
Protein name: Acrosomal protein SP-10

Regulation collected from pathway and interaction resources:
Ilf2 (Interleukin enhancer-binding factor 2) induces transcription of Acrv1 [TRRUST; PMID 17942973]
Ilf3 (Interleukin enhancer-binding factor 3) induces transcription of Acrv1 [TRRUST; PMID 17942973]